Riboflavin biosynthesis in Metabacillus mangrovi

Class: Cofactor biosynthesis. Proteins placed by automatic annotation (unreviewed entries).

Sub-pathway: 2-hydroxy-3-oxobutyl phosphate from D-ribulose 5-phosphate
Step 1 of 1: 3,4-dihydroxy-2-butanone-4-phosphate synthase (EC 4.1.99.12); GTP cyclohydrolase II (EC 3.5.4.25). Genes: ribBA (GKZ89_02365, A0A7X2S291)
  D-ribulose 5-phosphate = (2S)-2-hydroxy-3-oxobutyl phosphate + formate + H(+) [RHEA:18457]
  GTP + 4 H2O = 2,5-diamino-6-hydroxy-4-(5-phosphoribosylamino)-pyrimidine + formate + 2 phosphate + 3 H(+) [RHEA:23704]

Sub-pathway: 5-amino-6-(D-ribitylamino)uracil from GTP
Step 2 of 4: diaminohydroxyphosphoribosylaminopyrimidine deaminase (EC 3.5.4.26); 5-amino-6-(5-phosphoribosylamino)uracil reductase (EC 1.1.1.193). Genes: ribD (GKZ89_02375, A0A7X2S2K9)
  2,5-diamino-6-hydroxy-4-(5-phosphoribosylamino)-pyrimidine + H2O + H(+) = 5-amino-6-(5-phospho-D-ribosylamino)uracil + NH4(+) [RHEA:21868]
  5-amino-6-(5-phospho-D-ribitylamino)uracil + NADP(+) = 5-amino-6-(5-phospho-D-ribosylamino)uracil + NADPH + H(+) [RHEA:17845]

Sub-pathway: riboflavin from 2-hydroxy-3-oxobutyl phosphate and 5-amino-6-(D-ribitylamino)uracil
Step 1 of 2: 6,7-dimethyl-8-ribityllumazine synthase (EC 2.5.1.78). Genes: ribH (GKZ89_02360, A0A7X2S203)
  (2S)-2-hydroxy-3-oxobutyl phosphate + 5-amino-6-(D-ribitylamino)uracil = 6,7-dimethyl-8-(1-D-ribityl)lumazine + phosphate + 2 H2O + H(+) [RHEA:26152]
